L-threonine biosynthesis in Georgenia muralis

Class: Amino-acid biosynthesis. Proteins placed by automatic annotation (unreviewed entries).

Sub-pathway: L-threonine from L-aspartate
Step 1 of 5: aspartate kinase (EC 2.7.2.4). Genes: EDD32_1599 (A0A3N4Z7H3)
  L-aspartate + ATP = 4-phospho-L-aspartate + ADP [RHEA:23776]
Step 2 of 5: aspartate-semialdehyde dehydrogenase (EC 1.2.1.11). Genes: asd (EDD32_1600, A0A3N5A5U7)
  L-aspartate 4-semialdehyde + phosphate + NADP(+) = 4-phospho-L-aspartate + NADPH + H(+) [RHEA:24284]
Step 3 of 5: homoserine dehydrogenase (EC 1.1.1.3). Genes: EDD32_0215 (A0A3N4YZE3)
  L-homoserine + NAD(+) = L-aspartate 4-semialdehyde + NADH + H(+) [RHEA:15757]
  L-homoserine + NADP(+) = L-aspartate 4-semialdehyde + NADPH + H(+) [RHEA:15761]
Step 4 of 5: homoserine kinase (EC 2.7.1.39). Genes: thrB (EDD32_0213, A0A3N5A1P5)
  L-homoserine + ATP = O-phospho-L-homoserine + ADP + H(+) [RHEA:13985]
Step 5 of 5: threonine synthase (EC 4.2.3.1). Genes: EDD32_0214 (A0A3N4ZJJ9)
  O-phospho-L-homoserine + H2O = L-threonine + phosphate [RHEA:10840]
